Pathway: Sulfur relay system - Ceratitis capitata (Mediterranean fruit fly)
KEGG pathway ccat04122
Organism: Ceratitis capitata (Mediterranean fruit fly) (Eukaryotes > Animals > Insects > Diptera)
The steps and any description are KEGG's general ones. This genome's genes are matched to them by orthology.
Only part of this genome's gene assignments is listed here.
Class: Genetic Information Processing > Folding, sorting and degradation

Ubiquitin and ubiquitin-like proteins (Ubls) are signalling messengers that control many cellular functions, such as cell proliferation, apoptosis, and DNA repair. It is suggested that Ub-protein modification evolved from prokaryotic sulfurtransfer systems. Molybdenum cofactor (Moco) and thiamin are sulfur-containing cofactors whose biosynthesis includes a key sulfur transfer step that uses unique sulfur carrier proteins, MoaD and ThiS. Ubiquitin, MoaD, and ThiS are all structurally related proteins whose C-termini are activated through adenylation by homologous E1-like enzymes. s2T biosynthesis may share similar chemistry with Moco and thiamin synthesis. In Saccharomyces cerevisiae, Urm1 and Uba4 function as part of a ubl protein conjugation system, though they have sequence homology to bacterial sulfur-transfer enzymes and the ability to function in sulfur transfer.

## Interactions and regulation (reference wiring, genes placed by orthology)
- Key: -> activation, -| inhibition, => induced expression, =| repressed expression, --- binding, -+- dissociation, ..> indirect effect, -/- lost interaction, ... state change.
- Ctu1 -> Ctu2
- Nfs1 -> Uba4
- Urm1 -> Uba4

## Genes
- Nfs1 (101452145): probable cysteine desulfurase, mitochondrial isoform X1 [K04487; EC 2.8.1.7]
- Uba4 (101450899): adenylyltransferase and sulfurtransferase MOCS3 [K11996; EC 2.7.7.80, 2.8.1.11]
- Urm1 (101455442): ubiquitin related modifier 1 [K12161]
- Ctu1 (101449686): cytoplasmic tRNA 2-thiolation protein 1 [K14168; EC 2.7.7.-]
- Ctu2 (101449575): cytoplasmic tRNA 2-thiolation protein 2 [K14169]
